# Cell wall organisation > lignin > monolignol glycosylation and deglycosylation > coniferyl-alcohol glucosyltransferase

Organism: Manihot esculenta
Source: MapMan bin assignment (MapMan store resource 540)

Genes assigned to this bin (1):
- LOC110629537 (anthocyanidin 3-O-glucosyltransferase 5)

Identifier: 21.6.3.1
Parent bin: Cell wall organisation > lignin > monolignol glycosylation and deglycosylation
